# Caprolactam degradation - Streptomyces cinnabarinus
KEGG pathway scir00930
Organism: Streptomyces cinnabarinus (Prokaryotes > Bacteria > Actinomycetota > Streptomyces)
Derived from the reference map by orthology, which does not show that the pathway is active here.
Class: Metabolism > Xenobiotics biodegradation and metabolism

[Reactions]
  epsilon-Caprolactone => 6-Hydroxyhexanoic acid. epsilon-Caprolactone + H2O <=> 6-Hydroxyhexanoic acid (R03751, EC 3.1.1.17). Catalysed by gluconolactonase: STRCI_007608.
  Adipate semialdehyde => Adipate. Adipate semialdehyde + NADP+ + H2O <=> Adipate + NADPH + H+ (R05099, EC 1.2.1.4). Catalysed by NADP-dependent aldehyde dehydrogenase: STRCI_002007.
  5-Carboxy-2-pentenoyl-CoA => (3S)-3-Hydroxyadipyl-CoA. 5-Carboxy-2-pentenoyl-CoA + H2O <=> (3S)-3-Hydroxyadipyl-CoA (R06942, EC 4.2.1.17). Catalysed by enoyl-CoA hydratase: STRCI_007919, STRCI_005623; 3-hydroxyacyl-CoA dehydrogenase / enoyl-CoA hydratase / 3-hydroxybutyryl-CoA epimerase: STRCI_000060, STRCI_006845.
  (3S)-3-Hydroxyadipyl-CoA => 3-Oxoadipyl-CoA. (3S)-3-Hydroxyadipyl-CoA + NAD+ <=> 3-Oxoadipyl-CoA + NADH + H+ (R06941, EC 1.1.1.35). Catalysed by 3-hydroxyacyl-CoA dehydrogenase / enoyl-CoA hydratase / 3-hydroxybutyryl-CoA epimerase: STRCI_000060, STRCI_006845.
